Organism: Rugamonas fusca. Proteins placed by automatic annotation (unreviewed entries).

Sub-pathway: 5-aminolevulinate from L-glutamyl-tRNA(Glu)
Step 1 of 2: glutamyl-tRNA reductase (EC 1.2.1.70). Genes: hemA (H3H36_06040, A0A7W2I5Z2)
  (S)-4-amino-5-oxopentanoate + tRNA(Glu) + NADP(+) = L-glutamyl-tRNA(Glu) + NADPH + H(+) [RHEA:12344]
Step 2 of 2: glutamate-1-semialdehyde 2,1-aminomutase (EC 5.4.3.8). Genes: hemL (H3H36_20020, A0A7W2EKM5)
  (S)-4-amino-5-oxopentanoate = 5-aminolevulinate [RHEA:14265]

Sub-pathway: coproporphyrinogen-III from 5-aminolevulinate
Step 1 of 4: porphobilinogen synthase (EC 4.2.1.24). Genes: hemB (H3H36_25460, A0A7W2EMW6)
  2 5-aminolevulinate = porphobilinogen + 2 H2O + H(+) [RHEA:24064]
Step 2 of 4: hydroxymethylbilane synthase (EC 2.5.1.61). Genes: hemC (H3H36_06475, A0A7W2EFJ5)
  4 porphobilinogen + H2O = hydroxymethylbilane + 4 NH4(+) [RHEA:13185]
Step 3 of 4: uroporphyrinogen-III synthase (EC 4.2.1.75). Genes: H3H36_06480 (A0A7W2EFN4)
  hydroxymethylbilane = uroporphyrinogen III + H2O [RHEA:18965]
Step 4 of 4: uroporphyrinogen decarboxylase (EC 4.1.1.37). Genes: hemE (H3H36_04930, A0A7W2EEY7)
  uroporphyrinogen III + 4 H(+) = coproporphyrinogen III + 4 CO2 [RHEA:19865]

Sub-pathway: protoporphyrinogen-IX from coproporphyrinogen-III (AdoMet route)
Step 1 of 1: coproporphyrinogen dehydrogenase (EC 1.3.98.3). Genes: hemN (H3H36_05400, A0A7W2EFM4), hemN (H3H36_14760, A0A7W2EIL5)
  coproporphyrinogen III + 2 S-adenosyl-L-methionine = protoporphyrinogen IX + 2 5'-deoxyadenosine + 2 L-methionine + 2 CO2 [RHEA:15425]

Sub-pathway: protoporphyrinogen-IX from coproporphyrinogen-III (O2 route)
Step 1 of 1: coproporphyrinogen oxidase (EC 1.3.3.3). Genes: hemF (H3H36_21705, A0A7W2ELC5)
  coproporphyrinogen III + O2 + 2 H(+) = protoporphyrinogen IX + 2 CO2 + 2 H2O [RHEA:18257]

Sub-pathway: protoporphyrin-IX from protoporphyrinogen-IX
Step 1 of 1. Genes: H3H36_17820 (A0A7W2I8C2)
  protoporphyrinogen IX + 3 A = protoporphyrin IX + 3 AH2 [RHEA:62000]

Pathway: protoporphyrin-IX biosynthesis (porphyrin-containing compound metabolism) in Rugamonas fusca.
